Regulon: Thecc1EG021303 targets
Species: Theobroma cacao
Database: PlantRegMap
Method: promoter scan with the factor's binding motif, no further support

Genes with the motif in their promoter (900):
Thecc1EG043042 Thecc1EG005250 Thecc1EG044642 Thecc1EG025236 Thecc1EG021664 Thecc1EG004181 Thecc1EG011197 Thecc1EG001621 Thecc1EG040694 Thecc1EG016708 Thecc1EG030506 Thecc1EG018230 Thecc1EG024525 Thecc1EG026840 Thecc1EG044465 Thecc1EG005506 Thecc1EG001589 Thecc1EG041525 Thecc1EG015024 Thecc1EG011602 Thecc1EG039647 Thecc1EG042438 Thecc1EG020410 Thecc1EG024845 Thecc1EG034471
Thecc1EG025345 Thecc1EG024394 Thecc1EG030423 Thecc1EG020186 Thecc1EG016630 Thecc1EG014538 Thecc1EG011266 Thecc1EG036520 Thecc1EG041998 Thecc1EG014580 Thecc1EG016585 Thecc1EG010659 Thecc1EG005764 Thecc1EG031770 Thecc1EG010318 Thecc1EG005722 Thecc1EG037567 Thecc1EG029304 Thecc1EG025904 Thecc1EG034597 Thecc1EG031320 Thecc1EG014071 Thecc1EG028442 Thecc1EG001402 Thecc1EG021432
Thecc1EG011570 Thecc1EG042486 Thecc1EG005326 Thecc1EG006735 Thecc1EG044832 Thecc1EG019911 Thecc1EG017061 Thecc1EG042171 Thecc1EG037018 Thecc1EG011510 Thecc1EG004541 Thecc1EG006394 Thecc1EG026933 Thecc1EG007384 Thecc1EG006306 Thecc1EG024073 Thecc1EG013531 Thecc1EG035403 Thecc1EG020454 Thecc1EG003416 Thecc1EG036394 Thecc1EG041593 Thecc1EG005688 Thecc1EG022389 Thecc1EG036901
Thecc1EG026623 Thecc1EG020029 Thecc1EG010257 Thecc1EG034875 Thecc1EG043631 Thecc1EG021361 Thecc1EG006979 Thecc1EG017485 Thecc1EG004062 Thecc1EG013837 Thecc1EG003859 Thecc1EG006285 Thecc1EG039622 Thecc1EG019697 Thecc1EG040844 Thecc1EG032044 Thecc1EG012401 Thecc1EG030076 Thecc1EG000497 Thecc1EG015389 Thecc1EG032589 Thecc1EG033043 Thecc1EG026463 Thecc1EG041120 Thecc1EG037849
Thecc1EG042388 Thecc1EG029647 Thecc1EG035211 Thecc1EG026102 Thecc1EG042784 Thecc1EG030547 Thecc1EG018931 Thecc1EG023144 Thecc1EG016187 Thecc1EG042892 Thecc1EG002417 Thecc1EG011919 Thecc1EG044640 Thecc1EG014468 Thecc1EG027298 Thecc1EG029030 Thecc1EG038333 Thecc1EG000072 Thecc1EG005689 Thecc1EG004326 Thecc1EG030522 Thecc1EG027502 Thecc1EG006250 Thecc1EG020453 Thecc1EG006003
Thecc1EG037325 Thecc1EG002043 Thecc1EG018674 Thecc1EG007776 Thecc1EG016188 Thecc1EG029841 Thecc1EG019381 Thecc1EG046959 Thecc1EG005058 Thecc1EG003548 Thecc1EG022559 Thecc1EG036798 Thecc1EG032022 Thecc1EG038256 Thecc1EG016178 Thecc1EG046943 Thecc1EG015823 Thecc1EG045260 Thecc1EG010488 Thecc1EG003800 Thecc1EG042382 Thecc1EG030669 Thecc1EG032871 Thecc1EG009591 Thecc1EG018264
Thecc1EG004046 Thecc1EG029844 Thecc1EG000498 Thecc1EG028766 Thecc1EG030911 Thecc1EG039500 Thecc1EG044276 Thecc1EG042990 Thecc1EG041358 Thecc1EG007655 Thecc1EG011407 Thecc1EG010082 Thecc1EG045461 Thecc1EG032184 Thecc1EG024871 Thecc1EG036828 Thecc1EG039928 Thecc1EG026895 Thecc1EG033815 Thecc1EG002777 Thecc1EG042782 Thecc1EG041845 Thecc1EG003380 Thecc1EG020013 Thecc1EG031138
Thecc1EG035549 Thecc1EG030341 Thecc1EG036842 Thecc1EG040656 Thecc1EG043202 Thecc1EG016079 Thecc1EG047023 Thecc1EG007720 Thecc1EG045572 Thecc1EG028612 Thecc1EG027518 Thecc1EG033561 Thecc1EG030275 Thecc1EG022317 Thecc1EG017364 Thecc1EG010250 Thecc1EG033843 Thecc1EG044703 Thecc1EG029427 Thecc1EG021871 Thecc1EG001404 Thecc1EG005441 Thecc1EG020583 Thecc1EG030352 Thecc1EG001466
Thecc1EG043341 Thecc1EG030653 Thecc1EG038536 Thecc1EG041877 Thecc1EG015712 Thecc1EG040609 Thecc1EG015457 Thecc1EG015312 Thecc1EG021497 Thecc1EG037568 Thecc1EG029658 Thecc1EG030044 Thecc1EG014055 Thecc1EG035457 Thecc1EG000071 Thecc1EG011696 Thecc1EG037943 Thecc1EG046829 Thecc1EG001921 Thecc1EG029696 Thecc1EG020064 Thecc1EG029778 Thecc1EG014161 Thecc1EG032325 Thecc1EG020665
Thecc1EG031414 Thecc1EG019810 Thecc1EG035453 Thecc1EG021595 Thecc1EG041653 Thecc1EG012417 Thecc1EG030898 Thecc1EG029810 Thecc1EG032736 Thecc1EG025176 Thecc1EG018689 Thecc1EG035704 Thecc1EG031442 Thecc1EG024065 Thecc1EG037544 Thecc1EG033898 Thecc1EG027894 Thecc1EG038814 Thecc1EG023339 Thecc1EG001848 Thecc1EG011079 Thecc1EG027485 Thecc1EG033225 Thecc1EG028810 Thecc1EG006487
Thecc1EG036404 Thecc1EG008347 Thecc1EG010187 Thecc1EG045874 Thecc1EG010959 Thecc1EG038827 Thecc1EG006796 Thecc1EG006205 Thecc1EG016733 Thecc1EG035227 Thecc1EG011474 Thecc1EG011062 Thecc1EG037125 Thecc1EG037456 Thecc1EG020756 Thecc1EG026061 Thecc1EG020322 Thecc1EG045445 Thecc1EG000342 Thecc1EG005967 Thecc1EG030311 Thecc1EG042360 Thecc1EG011878 Thecc1EG029222 Thecc1EG006937
Thecc1EG020712 Thecc1EG007094 Thecc1EG029119 Thecc1EG007026 Thecc1EG013933 Thecc1EG014364 Thecc1EG036870 Thecc1EG035067 Thecc1EG021140 Thecc1EG028013 Thecc1EG046998 Thecc1EG026479 Thecc1EG017107 Thecc1EG034730 Thecc1EG036454 Thecc1EG025530 Thecc1EG039557 Thecc1EG014769 Thecc1EG006940 Thecc1EG006943 Thecc1EG003811 Thecc1EG034088 Thecc1EG010224 Thecc1EG005714 Thecc1EG002199
Thecc1EG017033 Thecc1EG010515 Thecc1EG000320 Thecc1EG037581 Thecc1EG029476 Thecc1EG012144 Thecc1EG035723 Thecc1EG016462 Thecc1EG040931 Thecc1EG032997 Thecc1EG014545 Thecc1EG044523 Thecc1EG007859 Thecc1EG044824 Thecc1EG015297 Thecc1EG041541 Thecc1EG018342 Thecc1EG030529 Thecc1EG042855 Thecc1EG021743 Thecc1EG026617 Thecc1EG034405 Thecc1EG020511 Thecc1EG005210 Thecc1EG019959
Thecc1EG042648 Thecc1EG001047 Thecc1EG045522 Thecc1EG009465 Thecc1EG007283 Thecc1EG004333 Thecc1EG015100 Thecc1EG021325 Thecc1EG041524 Thecc1EG037669 Thecc1EG011697 Thecc1EG037602 Thecc1EG033184 Thecc1EG002241 Thecc1EG030645 Thecc1EG010341 Thecc1EG022457 Thecc1EG046921 Thecc1EG010526 Thecc1EG029042 Thecc1EG010090 Thecc1EG010694 Thecc1EG015563 Thecc1EG003485 Thecc1EG030808
Thecc1EG021915 Thecc1EG009053 Thecc1EG014058 Thecc1EG015393 Thecc1EG038487 Thecc1EG000796 Thecc1EG025529 Thecc1EG037770 Thecc1EG001875 Thecc1EG011631 Thecc1EG041417 Thecc1EG024735 Thecc1EG031960 Thecc1EG011239 Thecc1EG020903 Thecc1EG005462 Thecc1EG036660 Thecc1EG026225 Thecc1EG002310 Thecc1EG041743 Thecc1EG025637 Thecc1EG018560 Thecc1EG035113 Thecc1EG004922 Thecc1EG043707
Thecc1EG024951 Thecc1EG008091 Thecc1EG037454 Thecc1EG022564 Thecc1EG016744 Thecc1EG034041 Thecc1EG021705 Thecc1EG001587 Thecc1EG021055 Thecc1EG026459 Thecc1EG012090 Thecc1EG002516 Thecc1EG042994 Thecc1EG029536 Thecc1EG041619 Thecc1EG029474 Thecc1EG005945 Thecc1EG040387 Thecc1EG046820 Thecc1EG008314 Thecc1EG040932 Thecc1EG001666 Thecc1EG046960 Thecc1EG015765 Thecc1EG029594
Thecc1EG030051 Thecc1EG001464 Thecc1EG041383 Thecc1EG029630 Thecc1EG041493 Thecc1EG027185 Thecc1EG020584 Thecc1EG002573 Thecc1EG026383 Thecc1EG004595 Thecc1EG034249 Thecc1EG022546 Thecc1EG021611 Thecc1EG038405 Thecc1EG029317 Thecc1EG008261 Thecc1EG003342 Thecc1EG000823 Thecc1EG006392 Thecc1EG034325 Thecc1EG004624 Thecc1EG026400 Thecc1EG023114 Thecc1EG014587 Thecc1EG029627
Thecc1EG035522 Thecc1EG035207 Thecc1EG016344 Thecc1EG030999 Thecc1EG024724 Thecc1EG025633 Thecc1EG028172 Thecc1EG022918 Thecc1EG013869 Thecc1EG005676 Thecc1EG005885 Thecc1EG024249 Thecc1EG043027 Thecc1EG040883 Thecc1EG008137 Thecc1EG015222 Thecc1EG029820 Thecc1EG035348 Thecc1EG030815 Thecc1EG014651 Thecc1EG001218 Thecc1EG024872 Thecc1EG030159 Thecc1EG014962 Thecc1EG042705
Thecc1EG022680 Thecc1EG005025 Thecc1EG042781 Thecc1EG016336 Thecc1EG015713 Thecc1EG020121 Thecc1EG009689 Thecc1EG032189 Thecc1EG018916 Thecc1EG006266 Thecc1EG005861 Thecc1EG009618 Thecc1EG031452 Thecc1EG027598 Thecc1EG039543 Thecc1EG044831 Thecc1EG026256 Thecc1EG012790 Thecc1EG013784 Thecc1EG042430 Thecc1EG030541 Thecc1EG019510 Thecc1EG016951 Thecc1EG022499 Thecc1EG011223
Thecc1EG039979 Thecc1EG011341 Thecc1EG010596 Thecc1EG041497 Thecc1EG014038 Thecc1EG005530 Thecc1EG029789 Thecc1EG045116 Thecc1EG006849 Thecc1EG008908 Thecc1EG021375 Thecc1EG001138 Thecc1EG007605 Thecc1EG035652 Thecc1EG020433 Thecc1EG005507 Thecc1EG030192 Thecc1EG019601 Thecc1EG001908 Thecc1EG025326 Thecc1EG046412 Thecc1EG030408 Thecc1EG005137 Thecc1EG028831 Thecc1EG038138
Thecc1EG031282 Thecc1EG017221 Thecc1EG025739 Thecc1EG034962 Thecc1EG034836 Thecc1EG039204 Thecc1EG033112 Thecc1EG024076 Thecc1EG015061 Thecc1EG016707 Thecc1EG025175 Thecc1EG030708 Thecc1EG046779 Thecc1EG042938 Thecc1EG037203 Thecc1EG021346 Thecc1EG042309 Thecc1EG027285 Thecc1EG027875 Thecc1EG030746 Thecc1EG012627 Thecc1EG023348 Thecc1EG011728 Thecc1EG028515 Thecc1EG000962
Thecc1EG001961 Thecc1EG029816 Thecc1EG034494 Thecc1EG010085 Thecc1EG029343 Thecc1EG000876 Thecc1EG028492 Thecc1EG016517 Thecc1EG046725 Thecc1EG036220 Thecc1EG015501 Thecc1EG000863 Thecc1EG001810 Thecc1EG006420 Thecc1EG004710 Thecc1EG007219 Thecc1EG040555 Thecc1EG003145 Thecc1EG000607 Thecc1EG018946 Thecc1EG028903 Thecc1EG024415 Thecc1EG006179 Thecc1EG001665 Thecc1EG020123
Thecc1EG006255 Thecc1EG040748 Thecc1EG026343 Thecc1EG012731 Thecc1EG004994 Thecc1EG035812 Thecc1EG040451 Thecc1EG008955 Thecc1EG030553 Thecc1EG008635 Thecc1EG001305 Thecc1EG010938 Thecc1EG025181 Thecc1EG009571 Thecc1EG022736 Thecc1EG018647 Thecc1EG015369 Thecc1EG015430 Thecc1EG046024 Thecc1EG000239 Thecc1EG006174 Thecc1EG021229 Thecc1EG011755 Thecc1EG041254 Thecc1EG041755
Thecc1EG024680 Thecc1EG030901 Thecc1EG014624 Thecc1EG004618 Thecc1EG005982 Thecc1EG037566 Thecc1EG001320 Thecc1EG006931 Thecc1EG011292 Thecc1EG027348 Thecc1EG001078 Thecc1EG020006 Thecc1EG011280 Thecc1EG038108 Thecc1EG006901 Thecc1EG044507 Thecc1EG015267 Thecc1EG023347 Thecc1EG030183 Thecc1EG018503 Thecc1EG033555 Thecc1EG011473 Thecc1EG011741 Thecc1EG043990 Thecc1EG016737
Thecc1EG043198 Thecc1EG038000 Thecc1EG030679 Thecc1EG020698 Thecc1EG003924 Thecc1EG000618 Thecc1EG029267 Thecc1EG034151 Thecc1EG016559 Thecc1EG036912 Thecc1EG009204 Thecc1EG001834 Thecc1EG021794 Thecc1EG030321 Thecc1EG010014 Thecc1EG012492 Thecc1EG042939 Thecc1EG041105 Thecc1EG002240 Thecc1EG019447 Thecc1EG042421 Thecc1EG045614 Thecc1EG005026 Thecc1EG002609 Thecc1EG030466
Thecc1EG013823 Thecc1EG011486 Thecc1EG030840 Thecc1EG005325 Thecc1EG041286 Thecc1EG041310 Thecc1EG029004 Thecc1EG037165 Thecc1EG006368 Thecc1EG045535 Thecc1EG009871 Thecc1EG000253 Thecc1EG000244 Thecc1EG011481 Thecc1EG006936 Thecc1EG002195 Thecc1EG032251 Thecc1EG028809 Thecc1EG014567 Thecc1EG046716 Thecc1EG021811 Thecc1EG022202 Thecc1EG035569 Thecc1EG005962 Thecc1EG026125
Thecc1EG021715 Thecc1EG016955 Thecc1EG037874 Thecc1EG045607 Thecc1EG016726 Thecc1EG006175 Thecc1EG004712 Thecc1EG021110 Thecc1EG013621 Thecc1EG029121 Thecc1EG030525 Thecc1EG045761 Thecc1EG009337 Thecc1EG001475 Thecc1EG019751 Thecc1EG012048 Thecc1EG003995 Thecc1EG042707 Thecc1EG035002 Thecc1EG011517 Thecc1EG016710 Thecc1EG045338 Thecc1EG031269 Thecc1EG031356 Thecc1EG037840
Thecc1EG026521 Thecc1EG010340 Thecc1EG016008 Thecc1EG042381 Thecc1EG019918 Thecc1EG016134 Thecc1EG012755 Thecc1EG037772 Thecc1EG008084 Thecc1EG020137 Thecc1EG027949 Thecc1EG017030 Thecc1EG043107 Thecc1EG042038 Thecc1EG001582 Thecc1EG006865 Thecc1EG014878 Thecc1EG026150 Thecc1EG034932 Thecc1EG020580 Thecc1EG004365 Thecc1EG020851 Thecc1EG031694 Thecc1EG030057 Thecc1EG037944
Thecc1EG006204 Thecc1EG014851 Thecc1EG019091 Thecc1EG025850 Thecc1EG011316 Thecc1EG035352 Thecc1EG012379 Thecc1EG024925 Thecc1EG022047 Thecc1EG041555 Thecc1EG004742 Thecc1EG006445 Thecc1EG029840 Thecc1EG021938 Thecc1EG021928 Thecc1EG024202 Thecc1EG030944 Thecc1EG011222 Thecc1EG022950 Thecc1EG030574 Thecc1EG043245 Thecc1EG034225 Thecc1EG004574 Thecc1EG021444 Thecc1EG027014
Thecc1EG008111 Thecc1EG006920 Thecc1EG021354 Thecc1EG027693 Thecc1EG029194 Thecc1EG027503 Thecc1EG000009 Thecc1EG042975 Thecc1EG030755 Thecc1EG038048 Thecc1EG003127 Thecc1EG021845 Thecc1EG043285 Thecc1EG030732 Thecc1EG039126 Thecc1EG001132 Thecc1EG042441 Thecc1EG029103 Thecc1EG045652 Thecc1EG034698 Thecc1EG009365 Thecc1EG010086 Thecc1EG006778 Thecc1EG039002 Thecc1EG010411
Thecc1EG030310 Thecc1EG013720 Thecc1EG002662 Thecc1EG006941 Thecc1EG004355 Thecc1EG010705 Thecc1EG027423 Thecc1EG043455 Thecc1EG043340 Thecc1EG020365 Thecc1EG027281 Thecc1EG000801 Thecc1EG037461 Thecc1EG029685 Thecc1EG020578 Thecc1EG013521 Thecc1EG026520 Thecc1EG017930 Thecc1EG004892 Thecc1EG011634 Thecc1EG021839 Thecc1EG005726 Thecc1EG016208 Thecc1EG003927 Thecc1EG009686
Thecc1EG006546 Thecc1EG030206 Thecc1EG016194 Thecc1EG014326 Thecc1EG017189 Thecc1EG005944 Thecc1EG043808 Thecc1EG000619 Thecc1EG042730 Thecc1EG028978 Thecc1EG042458 Thecc1EG040835 Thecc1EG014934 Thecc1EG011480 Thecc1EG007701 Thecc1EG017100 Thecc1EG007389 Thecc1EG007543 Thecc1EG016035 Thecc1EG000882 Thecc1EG026855 Thecc1EG042613 Thecc1EG042611 Thecc1EG016722 Thecc1EG026791
Thecc1EG000041 Thecc1EG016823 Thecc1EG026060 Thecc1EG035168 Thecc1EG016353 Thecc1EG013205 Thecc1EG040251 Thecc1EG025670 Thecc1EG006490 Thecc1EG011874 Thecc1EG046173 Thecc1EG019214 Thecc1EG037121 Thecc1EG033840 Thecc1EG022392 Thecc1EG027131 Thecc1EG041604 Thecc1EG036953 Thecc1EG004722 Thecc1EG010649 Thecc1EG020618 Thecc1EG022547 Thecc1EG045967 Thecc1EG012230 Thecc1EG041256
Thecc1EG035557 Thecc1EG004634 Thecc1EG020481 Thecc1EG027993 Thecc1EG045246 Thecc1EG020568 Thecc1EG024233 Thecc1EG043174 Thecc1EG013822 Thecc1EG006694 Thecc1EG045586 Thecc1EG038166 Thecc1EG024578 Thecc1EG002762 Thecc1EG025580 Thecc1EG018619 Thecc1EG029084 Thecc1EG031771 Thecc1EG047011 Thecc1EG035334 Thecc1EG046409 Thecc1EG027811 Thecc1EG018745 Thecc1EG016258 Thecc1EG016597
Thecc1EG025488 Thecc1EG034308 Thecc1EG011518 Thecc1EG046957 Thecc1EG027617 Thecc1EG039394 Thecc1EG014694 Thecc1EG035271 Thecc1EG030639 Thecc1EG016562 Thecc1EG006693 Thecc1EG032799 Thecc1EG029531 Thecc1EG026865 Thecc1EG006064 Thecc1EG005108 Thecc1EG005013 Thecc1EG021049 Thecc1EG037776 Thecc1EG030794 Thecc1EG042646 Thecc1EG030353 Thecc1EG000358 Thecc1EG030943 Thecc1EG006132
Thecc1EG017497 Thecc1EG031629 Thecc1EG045894 Thecc1EG012063 Thecc1EG022805 Thecc1EG033775 Thecc1EG015014 Thecc1EG036902 Thecc1EG035261 Thecc1EG037467 Thecc1EG027509 Thecc1EG030761 Thecc1EG026545 Thecc1EG038683 Thecc1EG037672 Thecc1EG035180 Thecc1EG026596 Thecc1EG022235 Thecc1EG038913 Thecc1EG011954 Thecc1EG037326 Thecc1EG008487 Thecc1EG021355 Thecc1EG010660 Thecc1EG028807
